Organism: Mycobacterium longobardum. Proteins placed by automatic annotation (unreviewed entries).

Sub-pathway: pyridoxine 5'-phosphate from D-erythrose 4-phosphate
Step 3 of 5: phosphoserine transaminase (EC 2.6.1.52). Genes: serC (AWC16_13495, A0A1X1YI87)
  O-phospho-L-serine + 2-oxoglutarate = 3-phosphooxypyruvate + L-glutamate [RHEA:14329]
  4-(phosphooxy)-L-threonine + 2-oxoglutarate = (R)-3-hydroxy-2-oxo-4-phosphooxybutanoate + L-glutamate [RHEA:16573]

Pathway: pyridoxine 5'-phosphate biosynthesis (cofactor biosynthesis) in Mycobacterium longobardum.
